Pyrimidine synthesis in Treponema vincentii F0403
Subsystem of AGORA2 Treponema vincentii F0403, a genome-scale metabolic model of Treponema vincentii F0403, version 2.01. It holds 10 reactions and 11 genes.

- L-aspartate + Carbamoyl phosphate -> N-Carbamoyl-L-aspartate + H+ + phosphate in the cytosol. aspartate carbamoyltransferase (EC 2.1.3.2), no gene assigned.
- (S)-dihydroorotate + H2O <-> N-Carbamoyl-L-aspartate + H+ in the cytosol. Dihydroorotase (EC 3.5.2.3), no gene assigned.
- ATP + L-glutamine + H2O + UTP -> ADP + CTP + L-glutamate + 2 H+ + phosphate in the cytosol. CTP Synthase (Glutamine) (EC 6.3.4.2), encoded by HMPREF1222_RS01935.
- (S)-dihydroorotate + Fumarate -> Orotate + Succinate in the cytosol. Fumarate dependent DHORD (EC 1.3.98.1), no gene assigned.
- Orotate + 5-Phospho-alpha-D-ribose 1-diphosphate -> Orotidine 5-phosphate + Diphosphate in the cytosol. Orotidine-5-phosphate pyrophosphate phosphoribosyltransferase (EC 2.4.2.10), no gene assigned.
- H+ + Orotidine 5-phosphate -> CO2 + UMP in the cytosol. Orotidine-5-Phosphate Decarboxylase (EC 4.1.1.23), no gene assigned.
- ATP + Uridine -> ADP + H+ + UMP in the cytosol. Uridine Kinase (ATP:Uridine) (EC 2.7.1.213, 2.7.1.48), encoded by HMPREF1222_RS01975.
- GTP + Uridine -> GDP + H+ + UMP in the cytosol. uridine kinase (GTP:Uridine) (EC 2.7.1.48), encoded by HMPREF1222_RS01975.
- ITP(3-) + Uridine -> H+ + IDP(3-) + UMP in the cytosol. uridine kinase (ITP:Uridine) (EC 2.7.1.48), encoded by HMPREF1222_RS01975.
- alpha-D-Ribose 5-phosphate + uracil <-> H2O + Pseudouridine 5-phosphate in the cytosol. yUMP synthetase (EC 4.2.1.70), encoded by (truB [HMPREF1222_RS10460] and truA [HMPREF1222_RS01665]) or unknown genes and (HMPREF1222_RS11610 or HMPREF1222_RS10805) and HMPREF1222_RS11070 and HMPREF1222_RS02025 and (HMPREF1222_RS03620 or HMPREF1222_RS10030 or HMPREF1222_RS09015)).

Genes: HMPREF1222_RS01935, HMPREF1222_RS01975, truB, truA, HMPREF1222_RS11610, HMPREF1222_RS10805, HMPREF1222_RS11070, HMPREF1222_RS02025, HMPREF1222_RS03620, HMPREF1222_RS10030, HMPREF1222_RS09015